MapMan bin: Chromatin organisation > post-translational histone modification > histone deacetylation > HD1 histone deacetylase family > class-I histone deacetylase activities > SNL-HDA19 histone deacetylase complex > associated component SAP18
Species: Trochodendron aralioides
Database: MapMan bin assignment (PLAZA 5.0)
Identifier: 12.3.2.1.1.2.3
Parent bin: Chromatin organisation > post-translational histone modification > histone deacetylation > HD1 histone deacetylase family > class-I histone deacetylase activities > SNL-HDA19 histone deacetylase complex

Genes assigned to this bin (2):
- TAR629G1686
- TAR374G0190
